EMBL GEMs Actinoplanes derwentensis DSM 43941: Vitamins and Cofactor Biosynthesis
Organism: Actinoplanes derwentensis DSM 43941
11 reactions and 9 genes.
The model file names no subsystems; reactions are grouped by the subsystem or pathway that their identifiers have in BiGG, VMH, KEGG or MetaCyc, so a group may be only a fragment of its pathway.

1. Acyl Carrier Protein Synthase, EC 3.6.1.-
   CoA + H2O => 2 H+ + Pantetheine 4'-phosphate + Adenosine 3',5'-bisphosphate  (cytosol)
   Genes: WP_092551581.1

2. Futalosine synthase
   Chorismate + H+ + IMP + Phosphoenolpyruvate => CO2 + 2 Phosphate + Pyruvate + Futalosine  (cytosol)
   Genes: WP_092549637.1

3. Futalosine hydrolase, EC 3.2.2.26
   H2O + Futalosine => Hypoxanthine + De-hypoxanthine futalosine  (cytosol)

4. Dehypoxanthinylfutalosine cyclase
   2 S-Adenosyl-L-methionine + 2 Flavodoxin reduced + De-hypoxanthine futalosine => 2 5'-Deoxyadenosine + 2 Flavodoxin semi oxidized + 2 L-Methionine + Cyclic de-hypoxanthine futalosine  (cytosol)
   Genes: WP_092549620.1 or WP_092549684.1

5. 1,4-dihydroxy-6-naphthoate synthase
   Cyclic de-hypoxanthine futalosine => 1,4-Dihydroxy-2-naphthoate + D-Glyceraldehyde  (cytosol)
   Genes: WP_092549383.1

6. Hydroxymethylpyrimidine kinase (CTP)
   4-Amino-5-hydroxymethyl-2-methylpyrimidine + CTP => 4-Amino-2-methyl-5-phosphomethylpyrimidine + CDP + H+  (cytosol)
   Genes: WP_092548729.1

7. Hydroxymethylpyrimidine kinase (UTP)
   4-Amino-5-hydroxymethyl-2-methylpyrimidine + UTP => 4-Amino-2-methyl-5-phosphomethylpyrimidine + H+ + UDP  (cytosol)
   Genes: WP_092548729.1

8. Hydroxymethylpyrimidine kinase (GTP)
   4-Amino-5-hydroxymethyl-2-methylpyrimidine + GTP => 4-Amino-2-methyl-5-phosphomethylpyrimidine + GDP + H+  (cytosol)
   Genes: WP_092548729.1

9. 2C-methyl-D-erythritol 2,4 cyclodiphosphate dehydratase
   2-C-methyl-D-erythritol 2,4-cyclodiphosphate + H+ + Ferredoxin (reduced form 4:2) => 1-hydroxy-2-methyl-2-(E)-butenyl 4-diphosphate + H2O + Ferredoxin (oxidized form 4:2)  (cytosol)
   Genes: WP_092553613.1

10. Phosphopantothenate-cysteine ligase, EC 6.3.2.5
   D-4'-Phosphopantothenate + CTP + L-Cysteine => N-((R)-4-Phosphopantothenoyl)-L-cysteine + CDP + H+ + Phosphate  (cytosol)
   Genes: WP_092555171.1

11. Protoporphyrinogen oxidase (anaerobic, FAD)
   3 FAD + Protoporphyrinogen IX => 3 FADH2 + Protoporphyrin  (cytosol)
   Genes: WP_092541866.1